7,8-dihydroneopterin triphosphate biosynthesis in Ferroplasma acidarmanus Fer1

Class: Cofactor biosynthesis. Proteins placed by automatic annotation (unreviewed entries).

Sub-pathway: 7,8-dihydroneopterin triphosphate from GTP
Step 1 of 1: GTP cyclohydrolase I (EC 3.5.4.16). Genes: FACI_IFERC00001G1750 (S0ATX8)
  GTP + H2O = 7,8-dihydroneopterin 3'-triphosphate + formate + H(+) [RHEA:17473]
